Pathway: Exopolysaccharide biosynthesis - Nitratifractor salsuginis
KEGG pathway nsa00543
Organism: Nitratifractor salsuginis (Prokaryotes > Bacteria > Campylobacterota > Nitratifractor)
The steps and any description are KEGG's general ones. This genome's genes are matched to them by orthology.
Class: Metabolism > Glycan biosynthesis and metabolism

## Genes
- Nitsa_1735: Glycosyl transferase, family 4, conserved region [K02851; EC 2.7.8.33, 2.7.8.35]
- Nitsa_1041: serine O-acetyltransferase [K00640; EC 2.3.1.30]
